Isoprenoid biosynthesis in Fusobacterium nucleatum sub nucleatum ATCC 25586

Genome GCF_003019295.1 (Fusobacteriota); 9 of 18 orthologous groups present.

- GpsA, Glycerol-3-phosphate dehydrogenase (COG0240; EC 1.1.1.94): C7Y58_RS07560 (WP_011016741.1, 335 aa)
  (1) sn-glycerol 3-phosphate + NAD(+) = dihydroxyacetone phosphate + NADH + H(+). (2) sn-glycerol 3-phosphate + NADP(+) = dihydroxyacetone phosphate + NADPH + H(+)
- DAK1, Dihydroxyacetone kinase (COG2376; EC 2.7.1.29;EC 2.7.1.121): C7Y58_RS03635 (WP_011015866.1, 202 aa), C7Y58_RS03640 (WP_023040633.1, 328 aa)
  dihydroxyacetone + ATP = dihydroxyacetone phosphate + ADP + H(+); dihydroxyacetone + phosphoenolpyruvate = dihydroxyacetone phosphate + pyruvate
- Dxr, 1-deoxy-D-xylulose 5-phosphate reductoisomerase (COG0743; EC 1.1.1.267): C7Y58_RS09640 (WP_147373191.1, 387 aa)
  2-C-methyl-D-erythritol 4-phosphate + NADP(+) = 1-deoxy-D-xylulose 5-phosphate + NADPH + H(+)
- IspA, Geranylgeranyl pyrophosphate synthase (COG0142; EC 2.5.1.10): C7Y58_RS00230 (WP_005903806.1, 326 aa), C7Y58_RS09655 (WP_011017072.1, 297 aa)
  isopentenyl diphosphate + (2E)-geranyl diphosphate = (2E,6E)-farnesyl diphosphate + diphosphate
- IspD, 2-C-methyl-D-erythritol 4-phosphate cytidylyltransferase (COG1211; EC 2.7.7.60): C7Y58_RS00425 (WP_011015681.1, 231 aa)
  2-C-methyl-D-erythritol 4-phosphate + CTP + H(+) = 4-CDP-2-C-methyl-D-erythritol + diphosphate
- IspE, 4-diphosphocytidyl-2-C-methyl-D-erythritol 2-phosphate synthase (COG1947; EC 2.7.1.148): C7Y58_RS02125 (WP_011016081.1, 294 aa)
  4-CDP-2-C-methyl-D-erythritol + ATP = 4-CDP-2-C-methyl-D-erythritol 2-phosphate + ADP + H(+)
- IspF, 2-C-methyl-D-erythritol 2,4-cyclodiphosphate synthase (COG0245; EC 4.6.1.12): C7Y58_RS01435 (WP_011015827.1, 160 aa)
  4-CDP-2-C-methyl-D-erythritol 2-phosphate = 2-C-methyl-D-erythritol 2,4-cyclic diphosphate + CMP
- IspG, 4-hydroxy-3-methylbut-2-enyl diphosphate synthase IspG/GcpE (COG0821; EC 1.17.7.1;EC 1.17.7.3): C7Y58_RS05470 (WP_005902396.1, 354 aa)
  (2E)-4-hydroxy-3-methylbut-2-enyl diphosphate + 2 oxidized [2Fe-2S]-[ferredoxin] + H2O = 2-C-methyl-D-erythritol 2,4-cyclic diphosphate + 2 reduced [2Fe-2S]-[ferredoxin] + H(+); (2E)-4-hydroxy-3-methylbut-2-enyl diphosphate + oxidized [flavodoxin] + H2O + 2 H(+) = 2-C-methyl-D-erythritol 2,4-cyclic diphosphate + reduced [flavodoxin]
- IspH, 4-Hydroxy-3-methylbut-2-enyl diphosphate reductase IspH (COG0761; EC 1.17.7.4): C7Y58_RS01400 (WP_011015822.1, 827 aa)
  (1) isopentenyl diphosphate + 2 oxidized [2Fe-2S]-[ferredoxin] + H2O = (2E)-4-hydroxy-3-methylbut-2-enyl diphosphate + 2 reduced [2Fe-2S]-[ferredoxin] + 2 H(+). (2) dimethylallyl diphosphate + 2 oxidized [2Fe-2S]-[ferredoxin] + H2O = (2E)-4-hydroxy-3-methylbut-2-enyl diphosphate + 2 reduced [2Fe-2S]-[ferredoxin] + 2 H(+)
Not found in this genome: GlpA (COG0578), GldA (COG0371), PksG (COG3425), HMG1 (COG1257), ERG12 (COG1577), ERG8 (COG3890), MVD1 (COG3407), Idi (COG1443), LldD (COG1304)
